# Ascorbate and aldarate metabolism - Dickeya dadantii 3937
KEGG pathway ddd00053
Organism: Dickeya dadantii 3937 (Prokaryotes > Bacteria > Enterobacteria > Dickeya)
Derived from the reference map by orthology, which does not show that the pathway is active here.
Class: Metabolism > Carbohydrate metabolism

UDP-GlcA/GalA biosynthesis, UDP-Glc => UDP-GlcA => UDP-GalA (module M00999, complete in this genome):
(1) UDP-glucose => UDP-glucuronate. UDP-glucose + H2O + 2 NAD+ <=> UDP-glucuronate + 2 NADH + 2 H+ (R00286, EC 1.1.1.22). Catalysed by UDPglucose 6-dehydrogenase: ugd (Dda3937_03269).
(2) UDP-glucuronate <=> UDP-D-galacturonate (R01385, EC 5.1.3.6). Catalysed by UDP-glucuronate 4-epimerase: Dda3937_04708.

Further reactions:
Ascorbate => L-Ascorbate 6-phosphate. Protein N(pi)-phospho-L-histidine + Ascorbate <=> Protein histidine + L-Ascorbate 6-phosphate (R07671, EC 2.7.1.194). Catalysed by ascorbate PTS system EIIC component: sgaT (Dda3937_01633).
L-Ribulose 5-phosphate <=> D-Xylulose 5-phosphate (R05850, EC 5.1.3.4). Catalysed by L-ribulose-5-phosphate 4-epimerase: araD (Dda3937_03100).
L-Galactose => L-Galactono-1,4-lactone. L-Galactose + NAD+ <=> L-Galactono-1,4-lactone + NADH + H+ (R07675, EC 1.1.1.122). Catalysed by D-threo-aldose 1-dehydrogenase: Dda3937_01967.
D-Glucarate <=> 5-Dehydro-4-deoxy-D-glucarate. D-Glucarate <=> 5-Dehydro-4-deoxy-D-glucarate + H2O (R02752, EC 4.2.1.40). Catalysed by glucarate dehydratase: gudD (Dda3937_00189).
5-Dehydro-4-deoxy-D-glucarate <=> 2-Hydroxy-3-oxopropanoate + Pyruvate. 5-Dehydro-4-deoxy-D-glucarate <=> Pyruvate + 2-Hydroxy-3-oxopropanoate (R02754, EC 4.1.2.20). Catalysed by 2-dehydro-3-deoxyglucarate aldolase: garL (Dda3937_00190).
2-Hydroxy-3-oxopropanoate + Pyruvate <=> 2-Dehydro-3-deoxy-D-glucarate (R03277, EC 4.1.2.20). Catalysed by 2-dehydro-3-deoxyglucarate aldolase: garL.
D-Glucarate <=> 2-Dehydro-3-deoxy-D-glucarate. D-Glucarate <=> 2-Dehydro-3-deoxy-D-glucarate + H2O (R08056, EC 4.2.1.40). Catalysed by glucarate dehydratase: gudD.
D-Galactarate <=> 5-Dehydro-4-deoxy-D-glucarate. D-Galactarate <=> 5-Dehydro-4-deoxy-D-glucarate + H2O (R05608, EC 4.2.1.42). Catalysed by galactarate dehydratase: garD (Dda3937_00185); L-talarate/galactarate dehydratase: lfeW (Dda3937_02647).

Modules complete in this genome:
UDP-GlcA/GalA biosynthesis, UDP-Glc => UDP-GlcA => UDP-GalA (M00999)
